Organism: Cetobacterium ceti. Proteins placed by automatic annotation (unreviewed entries).

Sub-pathway: UDP from UMP (UMPK route)
Step 1 of 1: UMP kinase (EC 2.7.4.22). Genes: pyrH (SAMN02745174_02178, A0A1T4Q594)
  UMP + ATP = UDP + ADP [RHEA:24400]

Sub-pathway: CTP from UDP
Step 2 of 2: CTP synthase (glutamine hydrolyzing) (EC 6.3.4.2). Genes: pyrG (SAMN02745174_01455, A0A1T4N805)
  UTP + L-glutamine + ATP + H2O = CTP + L-glutamate + ADP + phosphate + 2 H(+) [RHEA:26426]
  UTP + NH4(+) + ATP = CTP + ADP + phosphate + 2 H(+) [RHEA:16597]
  L-glutamine + H2O = L-glutamate + NH4(+) [RHEA:15889]

Pathway: CTP biosynthesis via de novo pathway (pyrimidine metabolism) in Cetobacterium ceti.
